S-adenosyl-L-methionine biosynthesis in Candidatus Sulfurimonas marisnigri

Class: Amino-acid biosynthesis. Proteins placed by automatic annotation (unreviewed entries).

Sub-pathway: S-adenosyl-L-methionine from L-methionine
Step 1 of 1: methionine adenosyltransferase (EC 2.5.1.6). Genes: metK (HUE87_10545, A0A7S7M127)
  L-methionine + ATP + H2O = S-adenosyl-L-methionine + phosphate + diphosphate [RHEA:21080]

Not placed at a step:
Other members. Genes: HUE87_09420 (A0A7S7LZE9)
